MapMan bin: RNA processing > pre-mRNA splicing > spliceosome-associated non-snRNP MOS4-associated complex (MAC) > associated components > component Bud13
Species: Brassica oleracea
Database: MapMan bin assignment (PLAZA 5.0)
Identifier: 16.2.5.2.10
Parent bin: RNA processing > pre-mRNA splicing > spliceosome-associated non-snRNP MOS4-associated complex (MAC) > associated components

Genes assigned to this bin (1):
- BolC5t32694H
